Coenzyme A biosynthesis in Microcystis aeruginosa NIES-843

Class: Cofactor biosynthesis. Proteins placed by automatic annotation (unreviewed entries).

Sub-pathway: CoA from (R)-pantothenate
Step 1 of 5: pantothenate kinase (EC 2.7.1.33). Genes: coaX (MAE_46440, B0JUL8)
  (R)-pantothenate + ATP = (R)-4'-phosphopantothenate + ADP + H(+) [RHEA:16373]
Step 5 of 5: dephospho-CoA kinase (EC 2.7.1.24). Genes: coaE (MAE_31370, B0JL20)
  3'-dephospho-CoA + ATP = ADP + CoA + H(+) [RHEA:18245]
